# Coenzyme metabolism > tetrapyrrol biosynthesis > chlorophyll metabolism > chlorophyll breakdown > chlorophyll dephytylase (CLD)

Organism: Ostreococcus lucimarinus
Source: MapMan bin assignment (Mercator4 X4, Ensembl Plants 39)

Genes assigned to this bin (1):
- OSTLU_4818 (predicted protein)

Identifier: 7.12.6.7.2
Parent bin: Coenzyme metabolism > tetrapyrrol biosynthesis > chlorophyll metabolism > chlorophyll breakdown
